Pentose phosphate pathway in Tenuifilum thalassicum 38H-str

Genome GCF_013265555.1 (Bacteroidota); 3 of 8 orthologous groups present.

- Rpe, Ribulose-5-phosphate 3-epimerase (COG0036; EC 5.1.3.1): FHG85_RS10070 (WP_220429274.1, 216 aa)
  D-ribulose 5-phosphate = D-xylulose 5-phosphate
- RpiB, Ribose 5-phosphate isomerase B (COG0698; EC 5.3.1.6): FHG85_RS12440 (WP_173076397.1, 147 aa)
  aldehydo-D-ribose 5-phosphate = D-ribulose 5-phosphate
- TalB, Transaldolase (COG0176; EC 2.2.1.2): FHG85_RS04745 (WP_173073481.1, 218 aa)
  D-sedoheptulose 7-phosphate + D-glyceraldehyde 3-phosphate = D-erythrose 4-phosphate + beta-D-fructose 6-phosphate
Not found in this genome: Zwf (COG0364), Pgl (COG0363), Gnd (COG0362), RpiA (COG0120), TktA (COG0021)
